Organism: Citrus sinensis. Proteins placed by automatic annotation (unreviewed entries).

Member: UDP-N-acetylmuramate dehydrogenase (EC 1.3.1.98). Genes: CISIN_1g020076mg (A0A067F731)
  UDP-N-acetyl-alpha-D-muramate + NADP(+) = UDP-N-acetyl-3-O-(1-carboxyvinyl)-alpha-D-glucosamine + NADPH + H(+) [RHEA:12248]
Other members. Genes: CISIN_1g0154212mg (A0A067EQ86)

Pathway: peptidoglycan biosynthesis (cell wall biogenesis) in Citrus sinensis.
